Organism: Psilopogon haemacephalus. Proteins placed by automatic annotation (unreviewed entries).

Member: NAD(P)H oxidase (H2O2-forming) (EC 1.6.3.1). Genes: Duox2 (PSIHAE_R02808, A0A7K9BN73)
  NADH + O2 + H(+) = H2O2 + NAD(+) [RHEA:11264]
  NADPH + O2 + H(+) = H2O2 + NADP(+) [RHEA:11260]

Pathway: thyroid hormone biosynthesis (hormone biosynthesis) in Psilopogon haemacephalus.
